Organism: Halalkalibacter akibai JCM 9157. Proteins placed by automatic annotation (unreviewed entries).

Sub-pathway: CDP-diacylglycerol from sn-glycerol 3-phosphate
Step 3 of 3: phosphatidate cytidylyltransferase (EC 2.7.7.41). Genes: JCM9157_3207 (W4QVE7)
  a 1,2-diacyl-sn-glycero-3-phosphate + CTP + H(+) = a CDP-1,2-diacyl-sn-glycerol + diphosphate [RHEA:16229]

Pathway: CDP-diacylglycerol biosynthesis (phospholipid metabolism) in Halalkalibacter akibai JCM 9157.
